L-proline degradation into L-glutamate in Balneicella halophila

Class: Amino-acid degradation. Proteins placed by automatic annotation (unreviewed entries).

Sub-pathway: L-glutamate from L-proline
Step 1 of 2: proline dehydrogenase (EC 1.5.5.2). Genes: C7377_1543 (A0A7L4UN55)
  L-proline + a quinone = (S)-1-pyrroline-5-carboxylate + a quinol + H(+) [RHEA:23784]
Step 2 of 2: L-glutamate gamma-semialdehyde dehydrogenase (EC 1.2.1.88). Genes: C7377_0698 (A0A7L4UTE5)
  L-glutamate 5-semialdehyde + NAD(+) + H2O = L-glutamate + NADH + 2 H(+) [RHEA:30235]
